MapMan bin: Carbohydrate metabolism > gluconeogenesis > cytosolic fructose-1,6-bisphosphatase
Species: Erigeron canadensis
Database: MapMan bin assignment (PLAZA 5.0)
Identifier: 3.10.3
Parent bin: Carbohydrate metabolism > gluconeogenesis

Genes assigned to this bin (1):
- ECA246G1927
